Organism: Elaeis guineensis
Source: MapMan bin assignment (PLAZA 5.0)

Genes assigned to this bin (4):
p5.00_sc00146_p0019 p5.00_sc00012_p0170 p5.00_sc01998_p0001 p5.00_sc00271_p0004

MapMan bin: Cytoskeleton organisation > microtubular network > microtubule dynamics > cortical microtubule organisation > Exocyst complex recruiting factor (VETH)
Identifier: 20.1.5.4.1
Parent bin: Cytoskeleton organisation > microtubular network > microtubule dynamics > cortical microtubule organisation
